A KEGG organism pathway
Organism: Cereibacter azotoformans (Prokaryotes > Bacteria > Alphaproteobacteria > Cereibacter)
Genes are placed on KEGG's reference pathway by orthology. The organism may not use every step.

## Reactions
- trans-Hexadec-2-enoyl-CoA <=> (S)-3-Hydroxyhexadecanoyl-CoA. (S)-3-Hydroxyhexadecanoyl-CoA <=> trans-Hexadec-2-enoyl-CoA + H2O (R04738, EC 4.2.1.17). Catalysed by 3-hydroxyacyl-CoA dehydrogenase / enoyl-CoA hydratase / 3-hydroxybutyryl-CoA epimerase: LV780_10400.
- (S)-3-Hydroxyhexadecanoyl-CoA <=> 3-Oxopalmitoyl-CoA. (S)-3-Hydroxyhexadecanoyl-CoA + NAD+ <=> 3-Oxopalmitoyl-CoA + NADH + H+ (R04737, EC 1.1.1.35). Catalysed by 3-hydroxyacyl-CoA dehydrogenase / enoyl-CoA hydratase / 3-hydroxybutyryl-CoA epimerase: LV780_10400; 3-hydroxyacyl-CoA dehydrogenase: LV780_13780.
- trans-Tetradec-2-enoyl-CoA <=> (S)-3-Hydroxytetradecanoyl-CoA. (S)-3-Hydroxytetradecanoyl-CoA <=> trans-Tetradec-2-enoyl-CoA + H2O (R04740, EC 4.2.1.17). Catalysed by 3-hydroxyacyl-CoA dehydrogenase / enoyl-CoA hydratase / 3-hydroxybutyryl-CoA epimerase: LV780_10400.
- (S)-3-Hydroxytetradecanoyl-CoA <=> 3-Oxotetradecanoyl-CoA. (S)-3-Hydroxytetradecanoyl-CoA + NAD+ <=> 3-Oxotetradecanoyl-CoA + NADH (R04739, EC 1.1.1.35). Catalysed by 3-hydroxyacyl-CoA dehydrogenase / enoyl-CoA hydratase / 3-hydroxybutyryl-CoA epimerase: LV780_10400; 3-hydroxyacyl-CoA dehydrogenase: LV780_13780.
- 2-trans-Dodecenoyl-CoA <=> (S)-3-Hydroxydodecanoyl-CoA. (S)-3-Hydroxydodecanoyl-CoA <=> 2-trans-Dodecenoyl-CoA + H2O (R04170, EC 4.2.1.17). Catalysed by 3-hydroxyacyl-CoA dehydrogenase / enoyl-CoA hydratase / 3-hydroxybutyryl-CoA epimerase: LV780_10400.
- (S)-3-Hydroxydodecanoyl-CoA <=> 3-Oxododecanoyl-CoA. (S)-3-Hydroxydodecanoyl-CoA + NAD+ <=> 3-Oxododecanoyl-CoA + NADH + H+ (R04741, EC 1.1.1.35). Catalysed by 3-hydroxyacyl-CoA dehydrogenase / enoyl-CoA hydratase / 3-hydroxybutyryl-CoA epimerase: LV780_10400; 3-hydroxyacyl-CoA dehydrogenase: LV780_13780.
- trans-Dec-2-enoyl-CoA <=> (S)-Hydroxydecanoyl-CoA. (S)-Hydroxydecanoyl-CoA <=> trans-Dec-2-enoyl-CoA + H2O (R04744, EC 4.2.1.17). Catalysed by 3-hydroxyacyl-CoA dehydrogenase / enoyl-CoA hydratase / 3-hydroxybutyryl-CoA epimerase: LV780_10400.
- (S)-Hydroxydecanoyl-CoA <=> 3-Oxodecanoyl-CoA. (S)-Hydroxydecanoyl-CoA + NAD+ <=> 3-Oxodecanoyl-CoA + NADH + H+ (R04743, EC 1.1.1.35). Catalysed by 3-hydroxyacyl-CoA dehydrogenase: LV780_13780.
- trans-Oct-2-enoyl-CoA <=> (S)-3-Hydroxyoctanoyl-CoA. (S)-3-Hydroxyoctanoyl-CoA <=> trans-Oct-2-enoyl-CoA + H2O (R04746, EC 4.2.1.17). Catalysed by 3-hydroxyacyl-CoA dehydrogenase / enoyl-CoA hydratase / 3-hydroxybutyryl-CoA epimerase: LV780_10400.
- (S)-3-Hydroxyoctanoyl-CoA <=> 3-Oxooctanoyl-CoA. (S)-3-Hydroxyoctanoyl-CoA + NAD+ <=> 3-Oxooctanoyl-CoA + NADH + H+ (R04745, EC 1.1.1.35). Catalysed by 3-hydroxyacyl-CoA dehydrogenase / enoyl-CoA hydratase / 3-hydroxybutyryl-CoA epimerase: LV780_10400; 3-hydroxyacyl-CoA dehydrogenase: LV780_13780.
- trans-Hex-2-enoyl-CoA <=> (S)-Hydroxyhexanoyl-CoA. (S)-Hydroxyhexanoyl-CoA <=> trans-Hex-2-enoyl-CoA + H2O (R04749, EC 4.2.1.17). Catalysed by 3-hydroxyacyl-CoA dehydrogenase / enoyl-CoA hydratase / 3-hydroxybutyryl-CoA epimerase: LV780_10400.
- (S)-Hydroxyhexanoyl-CoA <=> 3-Oxohexanoyl-CoA. (S)-Hydroxyhexanoyl-CoA + NAD+ <=> 3-Oxohexanoyl-CoA + NADH + H+ (R04748, EC 1.1.1.35). Catalysed by 3-hydroxyacyl-CoA dehydrogenase / enoyl-CoA hydratase / 3-hydroxybutyryl-CoA epimerase: LV780_10400; 3-hydroxyacyl-CoA dehydrogenase: LV780_13780.
- 3-Oxohexanoyl-CoA <=> Butanoyl-CoA + Acetyl-CoA. Acetyl-CoA + Butanoyl-CoA <=> CoA + 3-Oxohexanoyl-CoA (R01177, EC 2.3.1.9). Catalysed by acetyl-CoA C-acetyltransferase: LV780_00055, LV780_10395, LV780_11270, LV780_15970.
- Crotonoyl-CoA <=> (S)-3-Hydroxybutanoyl-CoA. (S)-3-Hydroxybutanoyl-CoA <=> Crotonoyl-CoA + H2O (R03026, EC 4.2.1.17). Catalysed by 3-hydroxyacyl-CoA dehydrogenase / enoyl-CoA hydratase / 3-hydroxybutyryl-CoA epimerase: LV780_10400.
- (S)-3-Hydroxybutanoyl-CoA <=> Acetoacetyl-CoA. (S)-3-Hydroxybutanoyl-CoA + NAD+ <=> Acetoacetyl-CoA + NADH + H+ (R01975, EC 1.1.1.35). Catalysed by 3-hydroxyacyl-CoA dehydrogenase / enoyl-CoA hydratase / 3-hydroxybutyryl-CoA epimerase: LV780_10400; 3-hydroxyacyl-CoA dehydrogenase: LV780_13780.
- Acetoacetyl-CoA <=> Acetyl-CoA. 2 Acetyl-CoA <=> CoA + Acetoacetyl-CoA (R00238, EC 2.3.1.9). Catalysed by acetyl-CoA C-acetyltransferase: LV780_00055, LV780_10395, LV780_11270, LV780_15970.
- Hexadecanoic acid <=> Palmitoyl-CoA. ATP + Hexadecanoic acid + CoA <=> AMP + Palmitoyl-CoA + Diphosphate (R01280, EC 6.2.1.3). Catalysed by long-chain-fatty-acid---CoA ligase: LV780_09985.
- (S)-3-Hydroxybutanoyl-CoA <=> (R)-3-Hydroxybutanoyl-CoA (R03276, EC 5.1.2.3). Catalysed by 3-hydroxyacyl-CoA dehydrogenase / enoyl-CoA hydratase / 3-hydroxybutyryl-CoA epimerase: LV780_10400.
- Glutaryl-CoA => Crotonoyl-CoA. Glutaryl-CoA + FAD <=> FADH2 + Crotonoyl-CoA + CO2 (R02487, EC 1.3.8.6). Catalysed by glutaryl-CoA dehydrogenase: LV780_14400.
- Primary alcohol <=> Aldehyde. Primary alcohol + NAD+ <=> Aldehyde + NADH + H+ (R00623, EC 1.1.1.1). Catalysed by alcohol dehydrogenase: LV780_12565; S-(hydroxymethyl)glutathione dehydrogenase / alcohol dehydrogenase: LV780_08630.
- Aldehyde <=> Fatty acid. Aldehyde + NAD+ + H2O <=> Fatty acid + NADH + H+ (R00631, EC 1.2.1.3). Catalysed by aldehyde dehydrogenase (NAD+): LV780_13405, LV780_19070.
- Fatty acid => omega-Hydroxy fatty acid. Fatty acid + Oxygen + 2 Reduced rubredoxin + 2 H+ <=> omega-Hydroxy fatty acid + 2 Oxidized rubredoxin + H2O (R01347, EC 1.14.15.3). Catalysed by alkane 1-monooxygenase: LV780_00325.
- Oxidized rubredoxin => Reduced rubredoxin. 2 Reduced rubredoxin + NAD+ + H+ <=> 2 Oxidized rubredoxin + NADH (R02000, EC 1.18.1.3). Catalysed by 3-phenylpropionate/trans-cinnamate dioxygenase ferredoxin reductase component: LV780_12835.
- Reduced rubredoxin + Alkane => Primary alcohol + Oxidized rubredoxin. Alkane + 2 Reduced rubredoxin + Oxygen + 2 H+ <=> 2 Oxidized rubredoxin + Primary alcohol + H2O (R02281, EC 1.14.15.3). Catalysed by alkane 1-monooxygenase: LV780_00325.

This pathway is Fatty acid degradation - Cereibacter azotoformans.
KEGG pathway cazt00071
Class: Metabolism > Lipid metabolism

## Modules complete in this genome
- beta-Oxidation, acyl-CoA synthesis (M00086)
